Pathway: Phenylalanine, tyrosine and tryptophan biosynthesis - Methylibium sp. Pch-M
KEGG pathway metp00400
Organism: Methylibium sp. Pch-M (Prokaryotes > Bacteria > Betaproteobacteria > Methylibium)
The steps and any description are KEGG's general ones. This genome's genes are matched to them by orthology.
Only part of this genome's gene assignments is listed here.
Class: Metabolism > Amino acid metabolism

## Shikimate pathway, phosphoenolpyruvate + erythrose-4P => chorismate (module M00022, complete in this genome)
1. Phosphoenolpyruvate + D-Erythrose 4-phosphate => 2-Dehydro-3-deoxy-D-arabino-heptonate 7-phosphate. Phosphoenolpyruvate + D-Erythrose 4-phosphate + H2O <=> 2-Dehydro-3-deoxy-D-arabino-heptonate 7-phosphate + Orthophosphate (R01826, EC 2.5.1.54). Catalysed by 3-deoxy-7-phosphoheptulonate synthase: C1M51_08730.
2. 2-Dehydro-3-deoxy-D-arabino-heptonate 7-phosphate => 3-Dehydroquinate. 2-Dehydro-3-deoxy-D-arabino-heptonate 7-phosphate <=> 3-Dehydroquinate + Orthophosphate (R03083, EC 4.2.3.4). Catalysed by 3-dehydroquinate synthase: C1M51_05150.
3. 3-Dehydroquinate <=> 3-Dehydroshikimate. 3-Dehydroquinate <=> 3-Dehydroshikimate + H2O (R03084, EC 4.2.1.10). Catalysed by 3-dehydroquinate dehydratase II: aroQ (C1M51_05645).
4. 3-Dehydroshikimate <=> Shikimate. Shikimate + NADP+ <=> 3-Dehydroshikimate + NADPH + H+ (R02413, EC 1.1.1.25). Catalysed by shikimate dehydrogenase: C1M51_05625.
5. Shikimate => Shikimate 3-phosphate. ATP + Shikimate <=> ADP + Shikimate 3-phosphate (R02412, EC 2.7.1.71). Catalysed by shikimate kinase: C1M51_05155.
6. Shikimate 3-phosphate <=> 5-O-(1-Carboxyvinyl)-3-phosphoshikimate. Phosphoenolpyruvate + Shikimate 3-phosphate <=> Orthophosphate + 5-O-(1-Carboxyvinyl)-3-phosphoshikimate (R03460, EC 2.5.1.19). Catalysed by 3-phosphoshikimate 1-carboxyvinyltransferase: C1M51_16440.
7. 5-O-(1-Carboxyvinyl)-3-phosphoshikimate => Chorismate. 5-O-(1-Carboxyvinyl)-3-phosphoshikimate <=> Chorismate + Orthophosphate (R01714, EC 4.2.3.5). Catalysed by chorismate synthase: C1M51_01090.

## Tryptophan biosynthesis, chorismate => tryptophan (module M00023, complete in this genome)
1. Chorismate => Anthranilate. Chorismate + Ammonia <=> Anthranilate + Pyruvate + H2O (R00985, EC 4.1.3.27). Catalysed by anthranilate synthase component I: C1M51_07185; anthranilate synthase component II: C1M51_07180. Alternatively: Chorismate + L-Glutamine <=> Anthranilate + Pyruvate + L-Glutamate (R00986, EC 4.1.3.27). Catalysed by anthranilate synthase component I: C1M51_07185; anthranilate synthase component II: C1M51_07180.
2. Anthranilate <=> N-(5-Phospho-D-ribosyl)anthranilate. N-(5-Phospho-D-ribosyl)anthranilate + Diphosphate <=> Anthranilate + 5-Phospho-alpha-D-ribose 1-diphosphate (R01073, EC 2.4.2.18). Catalysed by anthranilate phosphoribosyltransferase: trpD (C1M51_07175).
3. N-(5-Phospho-D-ribosyl)anthranilate <=> 1-(2-Carboxyphenylamino)-1-deoxy-D-ribulose 5-phosphate (R03509, EC 5.3.1.24). Catalysed by phosphoribosylanthranilate isomerase: C1M51_16890.
4. 1-(2-Carboxyphenylamino)-1-deoxy-D-ribulose 5-phosphate <=> Indoleglycerol phosphate. 1-(2-Carboxyphenylamino)-1-deoxy-D-ribulose 5-phosphate <=> Indoleglycerol phosphate + CO2 + H2O (R03508, EC 4.1.1.48). Catalysed by indole-3-glycerol phosphate synthase: C1M51_07170.
5. Indoleglycerol phosphate <=> L-Tryptophan. L-Serine + Indoleglycerol phosphate <=> L-Tryptophan + D-Glyceraldehyde 3-phosphate + H2O (R02722, EC 4.2.1.20). Catalysed by tryptophan synthase alpha chain: C1M51_16900; tryptophan synthase beta chain: trpB (C1M51_16895).

## Phenylalanine biosynthesis, chorismate => phenylpyruvate => phenylalanine (module M00024, complete in this genome)
1. Chorismate <=> Prephenate (R01715, EC 5.4.99.5). Catalysed by chorismate mutase / prephenate dehydratase: C1M51_16450.
2. Prephenate => Phenylpyruvate. Prephenate <=> Phenylpyruvate + H2O + CO2 (R01373, EC 4.2.1.51). Catalysed by chorismate mutase / prephenate dehydratase: C1M51_16450.
3. Phenylpyruvate <=> L-Phenylalanine. L-Phenylalanine + 2-Oxoglutarate <=> Phenylpyruvate + L-Glutamate (R00694, EC 2.6.1.57, 2.6.1.9). Catalysed by histidinol-phosphate aminotransferase: C1M51_13210; aromatic-amino-acid transaminase: C1M51_08295, C1M51_15505.

## Tyrosine biosynthesis, chorismate => HPP => tyrosine (module M00025, complete in this genome)
1. Chorismate <=> Prephenate. Reaction R01715 (C1M51_16450), as in step 1 of module M00024.
2. Prephenate <=> 3-(4-Hydroxyphenyl)pyruvate. Prephenate + NAD+ <=> 3-(4-Hydroxyphenyl)pyruvate + CO2 + NADH + H+ (R01728, EC 1.3.1.12). Catalysed by prephenate dehydrogenase: C1M51_16445.
3. 3-(4-Hydroxyphenyl)pyruvate <=> L-Tyrosine. L-Tyrosine + 2-Oxoglutarate <=> 3-(4-Hydroxyphenyl)pyruvate + L-Glutamate (R00734, EC 2.6.1.57, 2.6.1.9). Catalysed by histidinol-phosphate aminotransferase: C1M51_13210; aromatic-amino-acid transaminase: C1M51_08295, C1M51_15505.

## Further reactions
- Prephenate => L-Arogenate. Oxaloacetate + L-Arogenate <=> L-Aspartate + Prephenate (R01731, EC 2.6.1.57). Catalysed by aromatic-amino-acid transaminase: C1M51_08295, C1M51_15505.
- L-Arogenate => L-Phenylalanine. L-Arogenate <=> L-Phenylalanine + H2O + CO2 (R00691, EC 4.2.1.51). Catalysed by chorismate mutase / prephenate dehydratase: C1M51_16450.
- Chorismate => 3-Hydroxybenzoate. Chorismate <=> 3-Hydroxybenzoate + Pyruvate (R10597, EC 4.1.3.45). Catalysed by chorismate lyase / 3-hydroxybenzoate synthase: C1M51_01600.
- Indoleglycerol phosphate <=> Indole. Indoleglycerol phosphate <=> Indole + D-Glyceraldehyde 3-phosphate (R02340, EC 4.2.1.20). Catalysed by tryptophan synthase alpha chain: C1M51_16900; tryptophan synthase beta chain: trpB.
- Indole => L-Tryptophan. L-Serine + Indole <=> L-Tryptophan + H2O (R00674, EC 4.2.1.20). Catalysed by tryptophan synthase alpha chain: C1M51_16900; tryptophan synthase beta chain: trpB.
- L-Phenylalanine => L-Tyrosine. Tetrahydrobiopterin + L-Phenylalanine + Oxygen <=> Dihydrobiopterin + L-Tyrosine + H2O (R01795, EC 1.14.16.1). Catalysed by phenylalanine-4-hydroxylase: C1M51_10955.

## Modules complete in this genome
- Shikimate pathway, phosphoenolpyruvate + erythrose-4P => chorismate (M00022)
- Tryptophan biosynthesis, chorismate => tryptophan (M00023)
- Phenylalanine biosynthesis, chorismate => phenylpyruvate => phenylalanine (M00024)
- Tyrosine biosynthesis, chorismate => HPP => tyrosine (M00025)
